# Galactose metabolism - Kitasatospora aureofaciens
KEGG pathway kau00052
Organism: Kitasatospora aureofaciens (Prokaryotes > Bacteria > Actinomycetota > Kitasatospora)
Genes are placed on KEGG's reference pathway by orthology. The organism may not use every step.
Class: Metabolism > Carbohydrate metabolism

Galactose degradation, Leloir pathway, galactose => alpha-D-glucose-1P (module M00632, complete in this genome)
1. D-Galactose <=> alpha-D-Galactose (R10619, EC 5.1.3.3). Catalysed by aldose 1-epimerase: B6264_03175, B6264_00390.
2. alpha-D-Galactose => alpha-D-Galactose 1-phosphate. ATP + alpha-D-Galactose <=> ADP + alpha-D-Galactose 1-phosphate (R01092, EC 2.7.1.6). Catalysed by galactokinase: B6264_03215.
3. alpha-D-Galactose 1-phosphate + UDP-glucose <=> UDP-alpha-D-galactose + D-Glucose 1-phosphate. UDP-glucose + alpha-D-Galactose 1-phosphate <=> D-Glucose 1-phosphate + UDP-alpha-D-galactose (R00955, EC 2.7.7.12). Catalysed by UDPglucose--hexose-1-phosphate uridylyltransferase: B6264_03220.
4. UDP-alpha-D-galactose <=> UDP-glucose. UDP-glucose <=> UDP-alpha-D-galactose (R00291, EC 5.1.3.2). Catalysed by UDP-glucose 4-epimerase: B6264_13605, B6264_08595, B6264_13890, B6264_29050, B6264_29165.

Further reactions
D-Galactonate => 2-Dehydro-3-deoxy-D-galactonate. D-Galactonate <=> 2-Dehydro-3-deoxy-D-galactonate + H2O (R03033, EC 4.2.1.6). Catalysed by galactonate dehydratase: B6264_26180.
D-Tagatose 6-phosphate <=> D-Tagatose 1,6-bisphosphate. D-Tagatose 6-phosphate + ATP <=> D-Tagatose 1,6-bisphosphate + ADP (R03236, EC 2.7.1.11). Catalysed by ATP-dependent phosphofructokinase / diphosphate-dependent phosphofructokinase: B6264_27995, B6264_06250.
alpha-D-Glucose <=> alpha-D-Glucose 6-phosphate. ATP + alpha-D-Glucose <=> ADP + alpha-D-Glucose 6-phosphate (R01786, EC 2.7.1.2). Catalysed by glucokinase: B6264_19025, B6264_09680, B6264_00985.
Galactan => D-Galactose. Galactan + H2O <=> D-Galactose + Galactan (R01105, EC 3.2.1.23). Catalysed by beta-galactosidase: B6264_03205.
alpha-D-Galactosyl-(1->3)-1D-myo-inositol <=> D-Galactose + myo-Inositol. alpha-D-Galactosyl-(1->3)-1D-myo-inositol + H2O <=> myo-Inositol + D-Galactose (R01194, EC 3.2.1.22). Catalysed by alpha-galactosidase: B6264_24945, B6264_22885, B6264_26150.
Raffinose => Sucrose. Raffinose + H2O <=> D-Galactose + Sucrose (R01103, EC 3.2.1.22). Catalysed by alpha-galactosidase: B6264_24945, B6264_22885, B6264_26150.
Sucrose => D-Glucose + D-Fructose. Sucrose + H2O <=> D-Fructose + D-Glucose (R00801, EC 3.2.1.20). Catalysed by alpha-glucosidase: B6264_00365, B6264_27455.
Melibiose => D-Galactose + D-Glucose. Melibiose + H2O <=> D-Galactose + D-Glucose (R01101, EC 3.2.1.22). Catalysed by alpha-galactosidase: B6264_24945, B6264_22885, B6264_26150.
Stachyose => D-Galactose + Raffinose. Stachyose + H2O <=> Raffinose + D-Galactose (R03634, EC 3.2.1.22). Catalysed by alpha-galactosidase: B6264_24945, B6264_22885, B6264_26150.
D-Gal alpha 1->6D-Gal alpha 1->6D-Glucose => Melibiose + D-Galactose. D-Gal alpha 1->6D-Gal alpha 1->6D-Glucose + H2O <=> D-Galactose + Melibiose (R05549, EC 3.2.1.22). Catalysed by alpha-galactosidase: B6264_24945, B6264_22885, B6264_26150.
D-Glucose 1-phosphate <=> UDP-glucose. UTP + D-Glucose 1-phosphate <=> Diphosphate + UDP-glucose (R00289, EC 2.7.7.9). Catalysed by UTP--glucose-1-phosphate uridylyltransferase: B6264_08785, B6264_27965.
3-beta-D-Galactosyl-sn-glycerol <=> Glycerol + D-Galactose. 3-beta-D-Galactosyl-sn-glycerol + H2O <=> D-Galactose + Glycerol (R01104, EC 3.2.1.22). Catalysed by alpha-galactosidase: B6264_24945, B6264_22885, B6264_26150.
Epimelibiose <=> D-Mannose + D-Galactose. Epimelibiose + H2O <=> D-Mannose + D-Galactose (R01329, EC 3.2.1.22). Catalysed by alpha-galactosidase: B6264_24945, B6264_22885, B6264_26150.
Melibiitol <=> D-Sorbitol + D-Galactose. Melibiitol + H2O <=> D-Sorbitol + D-Galactose (R02926, EC 3.2.1.22). Catalysed by alpha-galactosidase: B6264_24945, B6264_22885, B6264_26150.

Modules complete in this genome
Galactose degradation, Leloir pathway, galactose => alpha-D-glucose-1P (M00632)
UDP-Gal biosynthesis, Gal => UDP-Gal (M00554)
